Glycerol degradation via glycerol kinase pathway in Leeuwenhoekiella polynyae

Class: Polyol metabolism. Proteins placed by automatic annotation (unreviewed entries).

Sub-pathway: sn-glycerol 3-phosphate from glycerol
Step 1 of 1: glycerol kinase (EC 2.7.1.30). Genes: glpK (DSM02_2807, A0A4Q0P0H9)
  glycerol + ATP = sn-glycerol 3-phosphate + ADP + H(+) [RHEA:21644]
Step 1 of 1: glycerol kinase (EC 2.7.1.30); glycerol-3-phosphate dehydrogenase (EC 1.1.5.3). Genes: glpK (DSM02_3056, A0A4Q0P1U6)
  glycerol + ATP = sn-glycerol 3-phosphate + ADP + H(+) [RHEA:21644]
  a quinone + sn-glycerol 3-phosphate = dihydroxyacetone phosphate + a quinol [RHEA:18977]
